Glycerolipid metabolism in Caloranaerobacter azorensis H53214
Subsystem of Caloranaerobacter_azorensis_H53214_SEED_model (LuisSoares/MMinte), a genome-scale metabolic model of Caloranaerobacter azorensis H53214. It holds 4 reactions and 9 genes.
The model file names no subsystems; reactions are grouped by the subsystem or pathway that their identifiers have in BiGG, VMH, KEGG or MetaCyc, so a group may be only a fragment of its pathway.

- NAD + Glycerol <-> NADH + H+ + Glycerone in the cytosol_0. glycerol NAD 2 oxidoreductase (EC 1.1.1.6), encoded by (RefSeq.1156417.3.AZTB01000017.CDS.17650.18744.rev or fig|1156417.3.peg.948) or (RefSeq.1156417.3.AZTB01000017.CDS.17650.18744.rev or fig|1156417.3.peg.948).
- ATP + Glycerol <-> ADP + H+ + Glycerol-3-phosphate in the cytosol_0. ATP:glycerol 3-phosphotransferase (EC 2.7.1.30), encoded by RefSeq.1156417.3.AZTB01000010.CDS.9722.11221.rev or fig|1156417.3.peg.659.
- NAD + Glycerol <-> NADH + H+ + D-Glyceraldehyde in the cytosol_0. Glycerol:NAD+ oxidoreductase (EC 1.1.1.-, 1.1.1.1, 1.1.1.21), encoded by fig|1156417.3.peg.1184 or RefSeq.1156417.3.AZTB01000035.CDS.8556.9710.rev or fig|1156417.3.peg.1484.
- H2O + NAD + D-Glyceraldehyde -> NADH + 2 H+ + Glycerate in the cytosol_0. D-Glyceraldehyde:NAD+ oxidoreductase (EC 1.2.1.3), encoded by fig|1156417.3.peg.1152 or RefSeq.1156417.3.AZTB01000023.CDS.16065.17435.rev.

Genes: RefSeq.1156417.3.AZTB01000017.CDS.17650.18744.rev, fig|1156417.3.peg.948, RefSeq.1156417.3.AZTB01000010.CDS.9722.11221.rev, fig|1156417.3.peg.659, fig|1156417.3.peg.1184, RefSeq.1156417.3.AZTB01000035.CDS.8556.9710.rev, fig|1156417.3.peg.1484, fig|1156417.3.peg.1152, RefSeq.1156417.3.AZTB01000023.CDS.16065.17435.rev